# Bacterial secretion system - Microcella daejeonensis
KEGG pathway mdb03070
Organism: Microcella daejeonensis (Prokaryotes > Bacteria > Actinomycetota > Microcella)
Derived from the reference map by orthology, which does not show that the pathway is active here.
Class: Environmental Information Processing > Membrane transport

Genes:
  secD (OVN18_11620): protein translocase subunit SecD [K03072]
  secF (OVN18_11625): protein translocase subunit SecF [K03074]
  secE (OVN18_03225): preprotein translocase subunit SecE [K03073]
  secG (OVN18_11980): preprotein translocase subunit SecG [K03075]
  secY (OVN18_06670): preprotein translocase subunit SecY [K03076]
  yajC (OVN18_11615): preprotein translocase subunit YajC [K03210]
  yidC (OVN18_04720): membrane protein insertase YidC [K03217]
  yidC (OVN18_09245): membrane protein insertase YidC [K03217]
  secA (OVN18_02080): preprotein translocase subunit SecA [K03070; EC 7.4.2.8]
  ftsY (OVN18_08895): signal recognition particle-docking protein FtsY [K03110]
  ffh (OVN18_08905): signal recognition particle protein [K03106; EC 3.6.5.4]
  OVN18_12325: twin-arginine translocase TatA/TatE family subunit [K03116]
  OVN18_01790: sec-independent translocase [K03117]
  tatC (OVN18_12330): twin-arginine translocase subunit TatC [K03118]
